Organism: Rattus norvegicus (translated from human by orthology)
Evidence: text mining, prediction, high-throughput screens or automatic expansion of pathway diagrams; not curated as such by hand

Text-mined or predicted regulation:
1. Runx1 regulates transcription of [this gene product] [PAZAR, DoRothEA confidence D; PMID 20019798]
2. Transcription factors without a cited paper, each regulates transcription of [this gene product]: A0A8I5ZMQ8 [ARACNe-GTEx, ENCODE-proximal, PAZAR, DoRothEA confidence D]; A0A8I5ZPH2, A6HJ62, A6IXY6, Etv1, Irf1, Klf6, Maf, Prdm1, Prox1, Stat5b, Terf1, Zeb2 [ReMap, DoRothEA confidence D]; A6KC47, Egr1, Esr1, Ets1, Fos, Foxa1, Foxp1, Gata3, Hnf4a, Mitf, Tfap2c [PAZAR, DoRothEA confidence D]; E2f4 [ARACNe-GTEx, JASPAR, PAZAR, DoRothEA confidence B]; Rad21 [ENCODE-proximal]

Target: Atg16l1
Identifier: A0A0G2K9U6